# Cell cycle organisation > mitosis and meiosis > meiotic recombination > meiotic crossover > class I interference-sensitive crossover pathway > DNA helicase (RCK/MER3)

Organism: Coffea canephora
Source: MapMan bin assignment (PLAZA 5.0)

Genes assigned to this bin (1):
- Cc07_g01890

Identifier: 13.3.5.5.1.1
Parent bin: Cell cycle organisation > mitosis and meiosis > meiotic recombination > meiotic crossover > class I interference-sensitive crossover pathway
